# Amino acid metabolism > biosynthesis > pyruvate family > alanine

Organism: Aegilops tauschii
Source: MapMan bin assignment (PLAZA 5.0)

Amino acid metabolism > biosynthesis > pyruvate family > alanine > alanine aminotransferase (3):
AET1Gv20210400, AET5Gv20174200, AET5Gv20525500

Identifier: 4.1.3.1
Parent bin: Amino acid metabolism > biosynthesis > pyruvate family
Child terms with annotated genes: Amino acid metabolism > biosynthesis > pyruvate family > alanine > alanine aminotransferase (3)
